Phosphotransferase system (PTS) - Mycolicibacterium frederiksbergense
KEGG pathway mfre02060
Organism: Mycolicibacterium frederiksbergense (Prokaryotes > Bacteria > Actinomycetota > Mycolicibacterium)
The steps and any description are KEGG's general ones. This genome's genes are matched to them by orthology.
Only part of this genome's gene assignments is listed here.
Class: Environmental Information Processing > Membrane transport

[Interactions and regulation (reference wiring, genes placed by orthology)]
D-Glucose is linked to EXE63_05170 [crr] (relation type not given).
EXE63_05170 [crr] is linked to D-Glucose 6-phosphate (relation type not given).
EXE63_14345 [ptsH] activates EXE63_05170 [crr] by phosphorylation.
EXE63_05170 [crr] is linked to Maltose 6'-phosphate/D-Glucose 6-phosphate (relation type not given).
EXE63_05170 [crr] is linked to Arbutin 6-phosphate/Salicin 6-phosphate/6-Phospho-beta-D-glucosyl-(1,4)-D-glucose (relation type not given).
EXE63_05170 [crr] is linked to N-Acetylmuramic acid 6-phosphate (relation type not given).
EXE63_05170 [crr] is linked to alpha,alpha'-Trehalose 6-phosphate (relation type not given).
Maltose/D-Glucose is linked to EXE63_05170 [crr] (relation type not given).
Arbutin/Salicin/Cellobiose is linked to EXE63_05170 [crr] (relation type not given).
alpha,alpha-Trehalose is linked to EXE63_05170 [crr] (relation type not given).
N-Acetylmuramate is linked to EXE63_05170 [crr] (relation type not given).

[Genes]
EXE63_05170: PTS glucose transporter subunit IIA [K02777; EC 2.7.1.-]
EXE63_14345: HPr family phosphocarrier protein [K02784]
